Glycine biosynthesis in Ahniella affigens

Class: Amino-acid biosynthesis. Proteins placed by automatic annotation (unreviewed entries).

Sub-pathway: glycine from L-serine
Step 1 of 1: glycine hydroxymethyltransferase (EC 2.1.2.1). Genes: glyA (C7S18_18345, A0A2P1PVZ2)
  (6R)-5,10-methylene-5,6,7,8-tetrahydrofolate + glycine + H2O = (6S)-5,6,7,8-tetrahydrofolate + L-serine [RHEA:15481]
